Serotonin biosynthesis in Eudyptes filholi

Class: Aromatic compound metabolism. Proteins placed by automatic annotation (unreviewed entries).

Sub-pathway: serotonin from L-tryptophan
Step 1 of 2: tryptophan 5-monooxygenase (EC 1.14.16.4). Genes: TPH1 (FQV13_0001332, A0A8K0FGD7)
  (6R)-L-erythro-5,6,7,8-tetrahydrobiopterin + L-tryptophan + O2 = 5-hydroxy-L-tryptophan + (4aS,6R)-4a-hydroxy-L-erythro-5,6,7,8-tetrahydrobiopterin [RHEA:16709]
